Galactose metabolism in Tepidimonas sediminis

Class: Carbohydrate metabolism. Proteins placed by automatic annotation (unreviewed entries).

Member: UDP-glucose 4-epimerase (EC 5.1.3.2). Genes: lnpD (Tsedi_00633, A0A554WTL1)
  UDP-alpha-D-glucose = UDP-alpha-D-galactose [RHEA:22168]
